Organism: Chitinimonas taiwanensis DSM 18899. Proteins placed by automatic annotation (unreviewed entries).

Sub-pathway: L-leucine from 3-methyl-2-oxobutanoate
Step 1 of 4: 2-isopropylmalate synthase (EC 2.3.3.13). Genes: leuA (SAMN02745887_02268, A0A1K2HLQ4), leuA (SAMN02745887_03518, A0A1K2HS20)
  3-methyl-2-oxobutanoate + acetyl-CoA + H2O = (2S)-2-isopropylmalate + CoA + H(+) [RHEA:21524]
Step 2 of 4: 3-isopropylmalate dehydratase (EC 4.2.1.33). Genes: leuD (SAMN02745887_02432, A0A1K2HKV9), leuC (SAMN02745887_02430, A0A1K2HKW0)
  (2R,3S)-3-isopropylmalate = (2S)-2-isopropylmalate [RHEA:32287]
Step 3 of 4: 3-isopropylmalate dehydrogenase (EC 1.1.1.85). Genes: leuB (SAMN02745887_02434, A0A1K2HKW7)
  (2R,3S)-3-isopropylmalate + NAD(+) = 4-methyl-2-oxopentanoate + CO2 + NADH [RHEA:32271]
Step 4 of 4: branched-chain-amino-acid transaminase (EC 2.6.1.42). Genes: ilvE (SAMN02745887_01086, A0A1K2HCI4)
  L-valine + 2-oxoglutarate = 3-methyl-2-oxobutanoate + L-glutamate [RHEA:24813]
  L-isoleucine + 2-oxoglutarate = (S)-3-methyl-2-oxopentanoate + L-glutamate [RHEA:24801]
  L-leucine + 2-oxoglutarate = 4-methyl-2-oxopentanoate + L-glutamate [RHEA:18321]

Pathway: L-leucine biosynthesis (amino-acid biosynthesis) in Chitinimonas taiwanensis DSM 18899.
